A KEGG organism pathway
Organism: Naumovozyma castellii (Eukaryotes > Fungi > Ascomycetes > Saccharomycetes)
Projected from a reference pathway through KEGG orthologs, so not all of it need apply to this organism.

Interactions and regulation (reference wiring, genes placed by orthology):
- Key: -> activation, -| inhibition, => induced expression, =| repressed expression, --- binding, -+- dissociation, ..> indirect effect, -/- lost interaction, ... state change.
- the complex of NCAS0D04180 + NCAS0C02520 + NCAS0C02780 --- NCAS0J01120/NCAS0C04500

Genes:
- NCAS0B05400 (NCAS_0B05400): uncharacterized protein [K11511]
- NCAS0E01070 (NCAS_0E01070): uncharacterized protein [K11137]
- NCAS0B05410 (NCAS_0B05410): uncharacterized protein [K15361]
- NCAS0A14360 (NCAS_0A14360): recombinase RAD51 [K04482]
- NCAS0D00900 (NCAS_0D00900): mismatch repair ATPase MLH1 [K08734]
- NCAS0G02780 (NCAS_0G02780): ATP-binding mismatch repair protein [K10858]
- NCAS0E02370 (NCAS_0E02370): deoxycytidyl transferase [K03515; EC 2.7.7.-]
- NCAS0C01250 (NCAS_0C01250): DNA-directed DNA polymerase [K02350; EC 2.7.7.7]
- NCAS0B06640 (NCAS_0B06640): uncharacterized protein [K03508; EC 2.7.7.7]
- NCAS0A12180 (NCAS_0A12180): DNA-directed DNA polymerase eta [K03509; EC 2.7.7.7]
- NCAS0C02520 (NCAS_0C02520): uncharacterized protein [K15364]
- NCAS0C02780 (NCAS_0C02780): DNA topoisomerase 3 [K03165; EC 5.6.2.1]
- NCAS0D04180 (NCAS_0D04180): ATP-dependent DNA helicase SGS1 [K10901; EC 5.6.2.4]
- NCAS0J01120 (NCAS_0J01120): replication factor [K07466]
- NCAS0C04500 (NCAS_0C04500): uncharacterized protein [K10739]
- NCAS0A11900 (NCAS_0A11900): uncharacterized protein [K08991; EC 3.1.22.-]
- NCAS0I01200 (NCAS_0I01200): uncharacterized protein [K10882; EC 3.1.22.-]
- NCAS0C02540 (NCAS_0C02540): ssDNA endodeoxyribonuclease RAD1 [K10848; EC 3.1.-.-]
- NCAS0C00180 (NCAS_0C00180): DNA repair protein RAD10 [K10849]
- NCAS0H01370 (NCAS_0H01370): endonuclease [K15078; EC 3.6.1.-]
- NCAS0C03210 (NCAS_0C03210): uncharacterized protein [K15079]

Name of this pathway: Fanconi anemia pathway - Naumovozyma castellii
KEGG pathway ncs03460
Class: Genetic Information Processing > Replication and repair

The Fanconi anemia pathway is required for the efficient repair of damaged DNA, especially interstrand cross-links (ICLs). DNA ICL is directly recognized by FANCM and associated proteins, that recruit the FA core complex. The FA core complex monoubiquitinates FANCD2 and FANCI. The monoubiquitinated FANCD2/FANCI becomes an active form and interacts with a series of DNA repair proteins and facilitates downstream repair pathways. Fanconi anemia is caused by mutations in one of at least 13 FA genes and is characterized by congenital growth abnormalities, bone marrow failure and cancer predisposition.
